One subsystem of Gut microbiome atlas model msp_1992, a genome-scale metabolic model of unclassified Bacteroides (metagenomic species pangenome msp_1992): 9 reactions.
The model file names no subsystems; reactions are grouped by the subsystem or pathway that their identifiers have in BiGG, VMH, KEGG or MetaCyc, so a group may be only a fragment of its pathway.

reaction | equation | compartment | EC | gene rule | PMID
pyruvate:thiamin diphosphate acetaldehydetransferase | Pyruvate + TPP + H+ -> CO2 + 2-Hydroxyethyl-ThPP | cytosol | 1.2.4.1, 2.2.1.6, 4.1.1.1 | - | -
Acetate:CoA ligase (AMP-forming) | ATP + CoA + Acetate + H+ -> PPi + AMP + Acetyl-CoA | cytosol | 6.2.1.1 | - | -
ATP:oxaloacetate carboxy-lyase (transphosphorylating) | ATP + Oxaloacetate + H+ -> ADP + CO2 + Phosphoenolpyruvate | cytosol | 4.1.1.49 | - | -
2-Phospho-D-glycerate hydro-lyase | 2-Phospho-D-glycerate <-> H2O + Phosphoenolpyruvate | cytosol | 4.2.1.11 | - | -
D-Glyceraldehyde-3-phosphate ketol-isomerase | Glyceraldehyde3-phosphate <-> Glycerone-phosphate | cytosol | 5.3.1.1 | - | -
2-Phospho-D-glycerate 2,3-phosphomutase | 2-Phospho-D-glycerate <-> 3-Phosphoglycerate | cytosol | 5.4.2.1, 5.4.2.4 | - | -
alpha-D-Glucose 1-epimerase | D-Glucose <-> beta-D-Glucose | cytosol | 5.1.3.3 | - | -
ATP:D-glucose 6-phosphotransferase | ATP + beta-D-Glucose -> ADP + beta-D-Glucose 6-phosphate | cytosol | 2.7.1.1, 2.7.1.2 | - | -
pyruvate:ferredoxin 2-oxidoreductase (CoA-acetylating) | CoA + Pyruvate + 2 Oxidizedferredoxin -> CO2 + Acetyl-CoA + 2 H+ + 2 Reducedferredoxin | cytosol | 1.2.7.1 | - | -

Subsystem: Glycolysis / Gluconeogenesis